Organism: Tarenaya hassleriana
Source: MapMan bin assignment (PLAZA 5.0)

Genes assigned to this bin (1):
- THA.LOC104807348

MapMan bin: RNA processing > organelle machinery > pre-mRNA splicing > plastidial RNA splicing > splicing factor (OTP51)
Identifier: 16.11.4.1.4
Parent bin: RNA processing > organelle machinery > pre-mRNA splicing > plastidial RNA splicing
